MapMan bin: Vesicle trafficking > post-Golgi trafficking > vesicle tethering > RAB5-RAB7-dependent pathway > small GTPase (RAB5)
Species: Capsicum annuum
Database: MapMan bin assignment (PLAZA 5.0)
Identifier: 22.3.4.5.1
Parent bin: Vesicle trafficking > post-Golgi trafficking > vesicle tethering > RAB5-RAB7-dependent pathway

Genes assigned to this bin (5):
CAN.G304.7, CAN.G321.45, CAN.G675.5, CAN.G809.99, CAN.G953.4
